Organism: Antarcticimicrobium sediminis. Proteins placed by automatic annotation (unreviewed entries).

Sub-pathway: FMN from riboflavin (ATP route)
Step 1 of 1: riboflavin kinase (EC 2.7.1.26); FAD synthase (EC 2.7.7.2). Genes: E1B25_14080 (A0A4R5EPI0)
  riboflavin + ATP = FMN + ADP + H(+) [RHEA:14357]
  FMN + ATP + H(+) = FAD + diphosphate [RHEA:17237]

Pathway: FMN biosynthesis (cofactor biosynthesis) in Antarcticimicrobium sediminis.
